Glutathione metabolism in Quercus lobata

Class: Sulfur metabolism. Proteins placed by automatic annotation (unreviewed entries).

Member: glutathione gamma-glutamate hydrolase (EC 3.4.19.13); gamma-glutamyltransferase (EC 2.3.2.2). Genes: LOC115975602 (A0A7N2KVS2)
  glutathione + H2O = L-cysteinylglycine + L-glutamate [RHEA:28807]
  an N-terminal (5-L-glutamyl)-[peptide] + an alpha-amino acid = 5-L-glutamyl amino acid + an N-terminal L-alpha-aminoacyl-[peptide] [RHEA:23904]
  an S-substituted glutathione + H2O = an S-substituted L-cysteinylglycine + L-glutamate [RHEA:59468]
Member: glutathione gamma-glutamate hydrolase (EC 3.4.19.13); gamma-glutamyltransferase (EC 2.3.2.2). Genes: LOC115994980 (A0A7N2M012)
  an S-substituted glutathione + H2O = an S-substituted L-cysteinylglycine + L-glutamate [RHEA:59468]
  an N-terminal (5-L-glutamyl)-[peptide] + an alpha-amino acid = 5-L-glutamyl amino acid + an N-terminal L-alpha-aminoacyl-[peptide] [RHEA:23904]
  glutathione + H2O = L-cysteinylglycine + L-glutamate [RHEA:28807]
